MapMan bin: Cellular respiration > pyruvate oxidation > mitochondrial pyruvate dehydrogenase complex > component E1 heterodimer
Species: Trifolium pratense
Database: MapMan bin assignment (PLAZA 5.0)
Identifier: 2.2.1.1
Parent bin: Cellular respiration > pyruvate oxidation > mitochondrial pyruvate dehydrogenase complex
Child terms with annotated genes: Cellular respiration > pyruvate oxidation > mitochondrial pyruvate dehydrogenase complex > component E1 heterodimer > subunit alpha (2); Cellular respiration > pyruvate oxidation > mitochondrial pyruvate dehydrogenase complex > component E1 heterodimer > subunit beta (2)

Cellular respiration > pyruvate oxidation > mitochondrial pyruvate dehydrogenase complex > component E1 heterodimer > subunit alpha (2):
- TPR.G19340
- TPR.G29745

Cellular respiration > pyruvate oxidation > mitochondrial pyruvate dehydrogenase complex > component E1 heterodimer > subunit beta (2):
TPR.G15623, TPR.G9515
